Organism: Mus musculus
Source: Rat Genome Database disease ontology annotations
Evidence codes: ISO sequence orthology

Genes annotated directly (1):
- B3galt6 (UDP-Gal:betaGal beta 1,3-galactosyltransferase, polypeptide 6): ISO from ClinVar PMID:23664117

Further genes annotated to more specific terms (2):
- Exoc6b (exocyst complex component 6B)
- Kif22 (kinesin family member 22)

Disease: spondyloepimetaphyseal dysplasia with joint laxity
A spondyloepimetaphyseal dysplasia characterized by spinal abnormalities and gross articular hypermobility.
Identifier: DOID:0112197
Synonyms: PRIMARY BONE DYSPLASIA WITH MULTIPLE JOINT DISLOCATIONS; SEMDJL
Parent terms: is a spondyloepimetaphyseal dysplasia; is a Bone Fractures; is a Joint Dislocations; is a Joint Instability
Child terms with annotated genes: spondyloepimetaphyseal dysplasia with joint laxity type 1 (1); spondyloepimetaphyseal dysplasia with joint laxity type 2 (1); spondyloepimetaphyseal dysplasia with joint laxity type 3 (1)
